AGORA2 Bacillus megaterium DSM319, a genome-scale metabolic model of Bacillus megaterium DSM319: subsystems with one or two reactions

Benzoate degradation
- 2-Hydroxymuconate ⇌ 4-Oxalocrotonate in the cytosol. 4-oxalocrotonate tautomerase (EC 5.3.2.6), encoded by g.2568.peg.4348.
- 2-Carboxy-2,5-dihydro-5-oxofuran-2-acetate + H+ → 5-Oxo-4,5-dihydrofuran-2-acetate + CO2 in the cytosol. 4-carboxymuconolactone decarboxylase (EC 4.1.1.44), encoded by g.2568.peg.2435.

Methane metabolism
- D-arabino-6-Phospho-hex-3-ulose ⇌ D-Fructose 6-phosphate in the cytosol. 6-phospho-3-hexuloisomerase (EC 5.3.1.27), encoded by (g.2568.peg.5059 or g.2568.peg.2338) or g.2568.peg.281.

Phosphonate and phosphinate metabolism
- (2-Aminoethyl)phosphonate + Pyruvate → L-alanine + Phosphonoacetaldehyde in the cytosol. 2 aminoethylphosphonate pyruvate transaminase (EC 2.6.1.37), encoded by g.2568.peg.2314 or g.2568.peg.4645.

Oxidative phosphorylation
- 4 H+ [cytosol] + 0.5 O2 [cytosol] + Ubiquinol-8 [cytosol] → H2O [cytosol] + 4 H+ [extracellular space] + Ubiquinone-8 [cytosol]. Cytochrome Cbb3 oxidase (Ubiquinol) (EC 1.10.3.10), encoded by 592022.4.1280_5.peg or 592022.4.1281_6.peg or 592022.4.1282_7.peg or 592022.4.1283_8.peg.
- H2O + Diphosphate → H+ + 2 phosphate in the cytosol. Inorganic Diphosphatase (EC 3.6.1.1), encoded by g.2568.peg.4222 or g.2568.peg.1778.

Others
- NG,NG-Dimethyl-L-arginine + H2O ⇌ L-citrulline + Dimethylamine in the cytosol. NG,NG-Dimethyl-L-arginine dimethylamidohydrolase (EC 3.5.3.18), encoded by g.2568.peg.1183.
- Malonate + H+ → Acetate + CO2 in the cytosol. Malonate decarboxylase (EC 4.1.1.89), encoded by g.2568.peg.4237 and g.2568.peg.4538 and unknown gene and g.2568.peg.4905 and g.2568.peg.4937 and g.2568.peg.4905 and unknown gene.

Heparan sulfate degradation
- H2O + Lactulose → D-Fructose + D-Galactose in the cytosol. B-galactosidase (Lactulose), encoded by 592022.4.1830_16.peg.

tRNA Charging
- L-Glutamyl-tRNA(Glu) + H+ + NADPH → L-Glutamate 1-semialdehyde + NADP+ + tRNA (Glu) in the cytosol. glutamyl-tRNA reductase (EC 1.2.1.70), encoded by g.2568.peg.4630.
- ATP + L-glutamate + tRNA (Glu) → AMP + L-Glutamyl-tRNA(Glu) + Diphosphate in the cytosol. Glutamyl-tRNA synthetase (EC 6.1.1.17), encoded by g.2568.peg.5173.

Lipopolysaccharide biosynthesis
- D-Glycero-D-manno-heptose 1,7-bisphosphate + H2O → D-Glycero-D-manno-heptose 1-phosphate + phosphate in the cytosol. D-glycero-D-manno-heptose 1,7-bisphosphate phosphatase (EC 3.1.3.82, 3.1.3.83), encoded by g.2568.peg.2279.
- CTP + 3-Deoxy-D-manno-2-octulosonate → CMP-3-deoxy-D-manno-octulosonate + Diphosphate in the cytosol. 3-deoxy-manno-octulosonate cytidylyltransferase (EC 2.7.7.38), encoded by g.2568.peg.3134.

Miscellaneous
- CO2 + H2O ⇌ H+ + Bicarbonate in the cytosol. Carboxylic Acid Dissociation (EC 4.2.1.1), encoded by g.2568.peg.1838 or g.2568.peg.4594.
- Hydrogen peroxide + methanol → formaldehyde + 2 H2O in the cytosol. Peroxidase (Multiple Substrates) (EC 1.11.1.21, 1.11.1.6, 1.11.1.7), encoded by g.2568.peg.2017 or g.2568.peg.3435 or g.2568.peg.3981 or g.2568.peg.4558 or g.2568.peg.2759.

Biosynthesis of siderophore group nonribosomal peptides
- H2O + Isochorismate → 2,3-Dihydro-2,3-dihydroxybenzoate + Pyruvate in the cytosol. isochorismatase (EC 3.3.2.1), encoded by g.2568.peg.1590.
- Isochorismate → Pyruvate + Salicylic acid, o-Hydroxybenzoic acid in the cytosol. Isochorismate pyruvate-lyase (salicylate-forming) (EC 4.1.99.-), encoded by g.2568.peg.1622.

Squalene and cholesterol synthesis
- Isopentenyl diphosphate ⇌ Dimethylallyl diphosphate in the cytosol. Isopentenyl-Diphosphate D-Isomerase (EC 5.3.3.2), encoded by g.2568.peg.3851.
- ATP + (R)-mevalonate → (R)-5-phosphonatomevalonate(3-) + ADP + H+ in the cytosol. Mevalonate Kinase (ATP) Cytosol, encoded by g.2568.peg.374 or g.2568.peg.1543.

Taurine and hypotaurine metabolism
- L-cysteate(1-) + H+ → CO2 + Taurine in the cytosol. 3-Sulfoalanine Carboxy-Lyase (EC 4.1.1.15, 4.1.1.29), encoded by g.2568.peg.835.

Naphthalene degradation
- 2-Methylnaphthalene + Fumarate → Naphthyl-2-methyl-succinic acid in the cytosol. Spore photoproduct lyase (EC 4.1.99.-), encoded by g.2568.peg.1622.
- Naphthyl-2-methyl-succinic acid + Succinyl-CoA ⇌ Naphthyl-2-methyl-succinyl-CoA + Succinate in the cytosol. Acetyl-CoA:acetoacetyl-CoA transferase, alpha subunit (EC 2.8.3.8) (EC 2.8.3.-), encoded by g.2568.peg.3062 and (g.2568.peg.3786 or g.2568.peg.2973).

Aminophosphonate metabolism
- H2O + Phosphonoacetaldehyde → Acetaldehyde + phosphate in the cytosol. phosphonoacetaldehyde hydrolase (EC 3.11.1.1), encoded by g.2568.peg.2209.

Vitamin A metabolism
- NAD+ + All-trans-Retinol ⇌ H+ + NADH + All-trans-Retinal in the cytosol. Retinol Dehydrogenase (All-Trans) (EC 1.1.1.1, 1.1.1.105), encoded by g.2568.peg.2682 or g.2568.peg.2985 or g.2568.peg.3245 or g.2568.peg.2910 or g.2568.peg.1667 or g.2568.peg.1514 or g.2568.peg.214.

Lipoate metabolism
- ATP + Lipoate ⇌ lipoyl-AMP(1-) + Diphosphate in the cytosol. RE1944 (EC 2.3.1.65), encoded by g.2568.peg.4653.

Carbon fixation in photosynthetic organisms
- H2O + Sedoheptulose 1,7-bisphosphate → phosphate + Sedoheptulose 7-phosphate in the cytosol. Sedoheptulose 1,7-bisphosphate 1-phosphohydrolase, encoded by g.2568.peg.719 or g.2568.peg.4487.

Steroid metabolism
- 3beta-hydroxyandrost-5-en-17-one 3-sulfate(1-) + H2O → 3beta-hydroxyandrost-5-en-17-one + H+ + sulfate in the cytosol. Steryl-Sulfatase (EC 3.1.6.2), encoded by g.2568.peg.1868.

Zeatin biosynthesis
- 2-[(2R,5Z)-2-Carboxy-4-methylthiazol-5(2H)-ylidene]ethyl phosphate ⇌ 4-Methyl-5-[2-(phosphonooxy)ethyl]-1,3-thiazole-2-carboxylate in the cytosol. Thiazole tautomerase (TenI), encoded by 592022.4.480_3.peg.

Bile acid synthesis
- NAD+ + 5beta-cholestane-3alpha,7alpha,26-triol ⇌ H+ + NADH + 3alpha,7alpha-dihydroxy-5beta-cholestan-26-al in the cytosol. Alcohol Dehydrogenase Bile Acid Biosynthesis, encoded by g.2568.peg.2682 or g.2568.peg.2985 or g.2568.peg.1667 or g.2568.peg.2910 or g.2568.peg.1514 or g.2568.peg.214 or g.2568.peg.3245.